Organism: Raphanus raphanistrum
Source: PlantRegMap
Method: promoter scan with the factor's binding motif, no further support

Genes with the motif in their promoter (931):
RrC828_p6, RrC2366_p3, RrC6926_p2, RrC7592_p3, RrC402_p3, RrC300_p4, RrC2102_p4, RrC429_p7, RrC1200_p4, RrC1965_p2, RrC15111_p2, RrC606_p4, RrC1783_p3, RrC10047_p1, RrC3435_p1, RrC231_p10, RrC7425_p3, RrC6778_p2, RrC11023_p2, RrC17833_p2, RrC2521_p1, RrC346_p3, RrC3245_p3, RrC12367_p1, RrC1090_p1,
RrC20517_p1, RrC7181_p1, RrC5120_p3, RrC5212_p2, RrC85_p1, RrC82_p13, RrC1231_p4, RrC4695_p1, RrC912_p4, RrC1011_p7, RrC3_p2, RrC4786_p2, RrC638_p2, RrC21730_p1, RrC10834_p1, RrC4716_p2, RrC262_p5, RrC1563_p4, RrC1177_p3, RrC291_p7, RrC3110_p1, RrC2308_p1, RrC4706_p3, RrC13412_p1, RrC11089_p1,
RrC6595_p2, RrC5550_p2, RrC1588_p6, RrC2649_p1, RrC15014_p1, RrC12527_p1, RrC1293_p2, RrC22238_p1, RrC2397_p5, RrC974_p4, RrC15022_p1, RrC1001_p1, RrC4767_p2, RrC10014_p1, RrC11146_p2, RrC824_p4, RrC26720_p1, RrC618_p4, RrC5550_p3, RrC8386_p2, RrC8309_p2, RrC1859_p6, RrC2993_p2, RrC640_p5, RrC1705_p3,
RrC3763_p2, RrC1375_p3, RrC11490_p1, RrC41_p1, RrC3882_p3, RrC6260_p3, RrC645_p6, RrC22192_p1, RrC6933_p3, RrC6652_p2, RrC24029_p1, RrC30_p9, RrC1270_p4, RrC13509_p3, RrC10480_p1, RrC9608_p1, RrC3707_p2, RrC1364_p1, RrC973_p8, RrC742_p4, RrC3701_p1, RrC4617_p3, RrC6356_p2, RrC1008_p5, RrC321_p3,
RrC21465_p1, RrC394_p2, RrC6245_p2, RrC5866_p2, RrC3323_p2, RrC1025_p5, RrC8563_p1, RrC6982_p3, RrC26337_p1, RrC10907_p1, RrC19971_p1, RrC2823_p2, RrC4447_p4, RrC12402_p1, RrC8216_p2, RrC5505_p1, RrC620_p5, RrC2018_p4, RrC2771_p2, RrC4014_p1, RrC3415_p1, RrC5473_p3, RrC7633_p1, RrC20161_p1, RrC4379_p3,
RrC17432_p1, RrC7647_p1, RrC420_p3, RrC1191_p2, RrC3514_p1, RrC7370_p1, RrC3067_p1, RrC928_p1, RrC6720_p2, RrC4032_p1, RrC1512_p3, RrC452_p5, RrC173_p10, RrC6379_p2, RrC3549_p2, RrC3680_p1, RrC6222_p3, RrC4799_p3, RrC420_p4, RrC3920_p4, RrC7905_p1, RrC22160_p1, RrC17191_p1, RrC6808_p1, RrC1758_p2,
RrC3068_p2, RrC5382_p4, RrC4032_p4, RrC3667_p1, RrC12859_p1, RrC2853_p1, RrC2519_p1, RrC4967_p3, RrC10176_p1, RrC621_p5, RrC5993_p2, RrC1317_p1, RrC420_p5, RrC13017_p2, RrC21565_p1, RrC4283_p4, RrC3673_p2, RrC9156_p2, RrC617_p3, RrC98_p6, RrC5733_p2, RrC42105_p1, RrC1249_p3, RrC197_p1, RrC1089_p3,
RrC12979_p2, RrC2267_p2, RrC22983_p1, RrC1200_p3, RrC291_p6, RrC371_p7, RrC9352_p1, RrC436_p7, RrC394_p1, RrC32_p15, RrC1082_p2, RrC8378_p1, RrC882_p1, RrC28_p2, RrC30195_p1, RrC8188_p2, RrC9753_p1, RrC21540_p2, RrC4995_p2, RrC741_p3, RrC1071_p4, RrC922_p3, RrC2972_p4, RrC22803_p1, RrC3088_p1,
RrC11354_p1, RrC365_p13, RrC6280_p1, RrC507_p2, RrC1377_p5, RrC11231_p1, RrC1056_p5, RrC4998_p3, RrC742_p7, RrC2544_p3, RrC6485_p2, RrC1859_p4, RrC359_p8, RrC7686_p2, RrC13608_p1, RrC3896_p2, RrC2729_p4, RrC10244_p1, RrC120_p6, RrC2076_p1, RrC157_p6, RrC563_p4, RrC19535_p1, RrC353_p8, RrC15977_p1,
RrC4161_p2, RrC22489_p1, RrC6423_p2, RrC1957_p3, RrC4375_p3, RrC16979_p1, RrC14465_p1, RrC13308_p1, RrC6325_p2, RrC472_p3, RrC2773_p4, RrC20119_p1, RrC3372_p1, RrC3438_p4, RrC8923_p2, RrC4835_p3, RrC10142_p2, RrC27_p2, RrC6352_p1, RrC1913_p3, RrC3535_p1, RrC1935_p4, RrC16769_p1, RrC61_p6, RrC5941_p3,
RrC4435_p1, RrC3944_p2, RrC574_p4, RrC38182_p1, RrC252_p5, RrC8754_p1, RrC2907_p2, RrC18429_p1, RrC2354_p1, RrC1575_p6, RrC16091_p2, RrC22231_p1, RrC24751_p1, RrC3703_p3, RrC10538_p1, RrC12580_p1, RrC3586_p5, RrC592_p2, RrC7948_p2, RrC735_p6, RrC206_p6, RrC776_p2, RrC5158_p2, RrC3586_p3, RrC2090_p4,
RrC190_p5, RrC6141_p1, RrC28212_p1, RrC3152_p2, RrC6292_p1, RrC8950_p1, RrC7326_p1, RrC1403_p1, RrC6128_p2, RrC27727_p1, RrC6894_p1, RrC178_p6, RrC4233_p4, RrC4572_p2, RrC5050_p1, RrC4253_p2, RrC11751_p1, RrC2724_p2, RrC2743_p4, RrC5380_p2, RrC5843_p3, RrC10019_p1, RrC7465_p2, RrC5699_p2, RrC1112_p4,
RrC106_p10, RrC200_p7, RrC1063_p2, RrC11223_p1, RrC1130_p3, RrC6820_p3, RrC281_p6, RrC14130_p1, RrC3886_p1, RrC90_p6, RrC1328_p4, RrC17472_p3, RrC2637_p2, RrC2205_p5, RrC18375_p1, RrC2717_p1, RrC7931_p1, RrC10829_p1, RrC5945_p3, RrC21148_p1, RrC9529_p3, RrC5112_p1, RrC518_p4, RrC3345_p2, RrC968_p1,
RrC867_p9, RrC382_p6, RrC4750_p2, RrC15818_p1, RrC248_p1, RrC3407_p2, RrC1627_p4, RrC4223_p2, RrC1526_p3, RrC2471_p5, RrC1253_p1, RrC4244_p2, RrC2461_p3, RrC511_p4, RrC5716_p2, RrC3362_p3, RrC2634_p3, RrC21688_p1, RrC1146_p1, RrC10746_p3, RrC6819_p2, RrC4789_p1, RrC7365_p2, RrC22186_p1, RrC6403_p2,
RrC3058_p6, RrC15232_p1, RrC2929_p5, RrC104_p9, RrC18331_p1, RrC2727_p2, RrC71_p9, RrC784_p5, RrC1084_p4, RrC1023_p4, RrC4536_p2, RrC1681_p2, RrC2476_p1, RrC21553_p1, RrC10937_p1, RrC304_p4, RrC5544_p2, RrC789_p5, RrC5206_p1, RrC3180_p3, RrC10513_p2, RrC1733_p1, RrC3286_p2, RrC25182_p1, RrC5771_p1,
RrC7198_p1, RrC992_p2, RrC6470_p1, RrC10279_p1, RrC8754_p2, RrC14459_p1, RrC4925_p2, RrC4868_p1, RrC1318_p3, RrC4541_p1, RrC64_p10, RrC6439_p4, RrC1464_p4, RrC12665_p1, RrC6210_p2, RrC32_p16, RrC718_p3, RrC15402_p2, RrC8124_p2, RrC20157_p1, RrC2691_p3, RrC1146_p2, RrC2759_p2, RrC2306_p2, RrC7881_p1,
RrC4827_p1, RrC44414_p1, RrC13746_p1, RrC16258_p1, RrC8158_p1, RrC5679_p1, RrC1225_p8, RrC14021_p1, RrC9509_p2, RrC4346_p2, RrC3826_p4, RrC7631_p1, RrC6366_p1, RrC21131_p1, RrC378_p5, RrC14081_p1, RrC720_p1, RrC12579_p1, RrC15796_p1, RrC16924_p1, RrC27313_p1, RrC26366_p1, RrC25524_p1, RrC121_p11, RrC5757_p1,
RrC296_p1, RrC7217_p2, RrC3458_p2, RrC1784_p2, RrC7611_p1, RrC2759_p1, RrC3975_p1, RrC5185_p1, RrC4334_p3, RrC2638_p1, RrC3219_p1, RrC8024_p2, RrC2884_p4, RrC1470_p1, RrC2657_p1, RrC4789_p2, RrC1947_p2, RrC77_p12, RrC25326_p2, RrC867_p6, RrC6430_p2, RrC2364_p1, RrC1183_p3, RrC1630_p2, RrC7450_p1,
RrC4447_p5, RrC258_p2, RrC1020_p2, RrC5047_p2, RrC4706_p4, RrC4965_p2, RrC14749_p1, RrC3283_p2, RrC810_p2, RrC1212_p2, RrC21279_p1, RrC297_p5, RrC1924_p1, RrC21224_p1, RrC2200_p3, RrC1096_p4, RrC7683_p1, RrC1436_p3, RrC397_p9, RrC2724_p1, RrC102_p12, RrC15128_p1, RrC28_p3, RrC7292_p1, RrC10922_p1,
RrC7895_p1, RrC656_p1, RrC718_p2, RrC17456_p2, RrC80_p13, RrC12315_p1, RrC11683_p1, RrC17177_p1, RrC10142_p1, RrC285_p3, RrC8524_p2, RrC4344_p2, RrC9710_p2, RrC11456_p1, RrC5558_p3, RrC8160_p1, RrC19130_p1, RrC18008_p1, RrC74_p2, RrC7324_p3, RrC6074_p4, RrC162_p8, RrC4119_p2, RrC268_p6, RrC94_p9,
RrC85_p8, RrC1528_p3, RrC6166_p1, RrC1727_p1, RrC2471_p6, RrC1298_p3, RrC3470_p1, RrC18355_p2, RrC4617_p2, RrC4752_p1, RrC5323_p3, RrC4724_p4, RrC373_p4, RrC5087_p1, RrC538_p2, RrC256_p2, RrC98_p7, RrC2358_p3, RrC14434_p1, RrC23401_p1, RrC6606_p2, RrC6638_p2, RrC4131_p3, RrC14406_p1, RrC715_p5,
RrC13154_p2, RrC12232_p1, RrC14238_p1, RrC7000_p1, RrC4499_p2, RrC1015_p3, RrC23610_p1, RrC6576_p3, RrC3482_p1, RrC2573_p1, RrC14_p7, RrC5925_p4, RrC24405_p1, RrC7818_p1, RrC1107_p2, RrC1034_p9, RrC784_p7, RrC355_p2, RrC85_p9, RrC16587_p1, RrC5798_p1, RrC5817_p1, RrC11668_p2, RrC540_p2, RrC7167_p3,
RrC35594_p1, RrC43_p11, RrC6068_p1, RrC292_p7, RrC18382_p1, RrC429_p3, RrC19481_p1, RrC568_p8, RrC127_p1, RrC2573_p2, RrC3794_p2, RrC2673_p2, RrC912_p3, RrC5358_p2, RrC120_p7, RrC13234_p2, RrC331_p3, RrC22568_p1, RrC10657_p1, RrC2823_p1, RrC5178_p4, RrC982_p5, RrC651_p4, RrC567_p3, RrC7037_p2,
RrC1260_p4, RrC328_p8, RrC3561_p2, RrC1143_p4, RrC6126_p1, RrC873_p6, RrC6068_p2, RrC2261_p1, RrC5200_p2, RrC7913_p1, RrC4253_p4, RrC7533_p2, RrC9405_p1, RrC573_p2, RrC3603_p1, RrC1956_p1, RrC2773_p3, RrC2626_p3, RrC4126_p2, RrC9987_p1, RrC22627_p1, RrC4_p20, RrC6817_p2, RrC1553_p6, RrC30427_p1,
RrC11577_p1, RrC196_p1, RrC5262_p2, RrC992_p6, RrC48_p16, RrC32097_p1, RrC12402_p2, RrC541_p6, RrC51078_p1, RrC2119_p2, RrC693_p4, RrC15743_p2, RrC1360_p2, RrC1772_p5, RrC7816_p1, RrC17749_p2, RrC2540_p1, RrC4706_p1, RrC6785_p1, RrC3242_p2, RrC1472_p2, RrC10943_p1, RrC455_p8, RrC1436_p5, RrC4143_p1,
RrC1221_p2, RrC2209_p1, RrC6211_p1, RrC1227_p4, RrC156_p8, RrC5_p8, RrC1089_p4, RrC3323_p1, RrC15039_p1, RrC83_p4, RrC10755_p1, RrC290_p8, RrC5412_p3, RrC5831_p1, RrC2157_p2, RrC507_p1, RrC11216_p2, RrC3360_p1, RrC6314_p2, RrC2132_p2, RrC1067_p10, RrC5204_p1, RrC2449_p2, RrC14668_p1, RrC8501_p1,
RrC3245_p4, RrC17440_p1, RrC9716_p1, RrC529_p8, RrC944_p8, RrC1841_p1, RrC15252_p1, RrC4262_p1, RrC620_p2, RrC10989_p1, RrC19903_p1, RrC22675_p2, RrC5_p7, RrC7782_p1, RrC10654_p2, RrC4044_p2, RrC4676_p1, RrC7400_p1, RrC13566_p1, RrC2321_p3, RrC13484_p1, RrC3888_p4, RrC7505_p1, RrC1133_p2, RrC1746_p4,
RrC18184_p1, RrC1277_p1, RrC2634_p5, RrC11155_p1, RrC94_p5, RrC6673_p1, RrC877_p8, RrC1473_p5, RrC60054_p1, RrC5404_p1, RrC10187_p2, RrC222_p5, RrC9537_p1, RrC17762_p1, RrC19499_p1, RrC8872_p2, RrC1198_p4, RrC370_p2, RrC413_p9, RrC4005_p1, RrC18583_p1, RrC2209_p4, RrC16263_p1, RrC9081_p1, RrC360_p1,
RrC9861_p1, RrC6769_p1, RrC2700_p1, RrC337_p1, RrC2094_p2, RrC797_p1, RrC4723_p2, RrC7036_p1, RrC2445_p6, RrC155_p2, RrC1433_p6, RrC5584_p2, RrC3517_p2, RrC7500_p2, RrC7928_p2, RrC25298_p1, RrC35996_p1, RrC737_p9, RrC25219_p1, RrC19095_p1, RrC3939_p1, RrC5283_p2, RrC693_p3, RrC11947_p2, RrC4634_p1,
RrC12223_p1, RrC14_p8, RrC5532_p1, RrC2827_p2, RrC11795_p1, RrC4295_p3, RrC2194_p2, RrC1396_p1, RrC3255_p4, RrC2292_p5, RrC27446_p1, RrC31222_p1, RrC206_p11, RrC25447_p1, RrC4467_p2, RrC2465_p2, RrC15470_p1, RrC2610_p1, RrC9550_p1, RrC1198_p3, RrC29_p10, RrC46542_p1, RrC525_p4, RrC4158_p2, RrC1690_p4,
RrC1520_p4, RrC11600_p2, RrC3500_p3, RrC640_p4, RrC8316_p2, RrC7396_p3, RrC14587_p1, RrC7750_p2, RrC1293_p4, RrC7384_p1, RrC2044_p2, RrC4379_p4, RrC472_p4, RrC4447_p1, RrC7567_p2, RrC3245_p2, RrC16192_p1, RrC2884_p3, RrC7577_p4, RrC4589_p2, RrC6133_p3, RrC4528_p2, RrC1658_p1, RrC3231_p4, RrC1981_p5,
RrC5275_p2, RrC1695_p1, RrC2172_p3, RrC1311_p3, RrC28949_p1, RrC23296_p1, RrC442_p6, RrC1105_p3, RrC7100_p1, RrC3191_p3, RrC13990_p1, RrC3984_p4, RrC2532_p4, RrC397_p10, RrC2186_p3, RrC14909_p1, RrC449_p3, RrC874_p5, RrC217_p8, RrC1078_p7, RrC3280_p2, RrC46825_p1, RrC54_p10, RrC205_p9, RrC345_p11,
RrC8046_p1, RrC8979_p2, RrC1345_p5, RrC11413_p1, RrC10936_p1, RrC278_p2, RrC9005_p1, RrC3344_p1, RrC23069_p1, RrC6318_p3, RrC823_p11, RrC11024_p2, RrC682_p1, RrC1117_p3, RrC19427_p1, RrC1332_p3, RrC4901_p1, RrC20702_p1, RrC2847_p1, RrC819_p2, RrC872_p4, RrC1243_p4, RrC6098_p2, RrC4702_p1, RrC4479_p2,
RrC838_p2, RrC7510_p2, RrC16767_p1, RrC6457_p1, RrC10126_p1, RrC5643_p1, RrC20065_p1, RrC1976_p2, RrC1155_p2, RrC5998_p1, RrC478_p5, RrC10026_p1, RrC588_p3, RrC4887_p1, RrC16180_p1, RrC1525_p4, RrC2972_p5, RrC3439_p1, RrC5399_p1, RrC26095_p1, RrC10096_p3, RrC3695_p3, RrC2544_p1, RrC1968_p5, RrC401_p5,
RrC40266_p1, RrC7832_p1, RrC6026_p1, RrC20_p8, RrC1023_p5, RrC1484_p1, RrC13907_p2, RrC9105_p2, RrC3124_p2, RrC4_p11, RrC6799_p1, RrC1531_p3, RrC27687_p1, RrC3886_p4, RrC395_p3, RrC1743_p3, RrC11363_p1, RrC558_p3, RrC13543_p2, RrC6058_p1, RrC5322_p2, RrC9314_p2, RrC12789_p1, RrC3411_p1, RrC5341_p3,
RrC10404_p1, RrC513_p4, RrC382_p7, RrC19416_p1, RrC11039_p2, RrC1552_p5, RrC5408_p3, RrC5791_p3, RrC166_p7, RrC1015_p1, RrC2875_p2, RrC14_p14, RrC11141_p2, RrC319_p3, RrC1084_p3, RrC201_p5, RrC4272_p2, RrC14152_p1, RrC1267_p8, RrC8224_p1, RrC38771_p1, RrC22305_p1, RrC16_p12, RrC1519_p6, RrC746_p3,
RrC4231_p1, RrC3238_p1, RrC23_p16, RrC6526_p1, RrC2193_p3, RrC5212_p1, RrC1915_p5, RrC18057_p1, RrC33_p5, RrC37_p10, RrC2624_p1, RrC11430_p1, RrC3943_p2, RrC1496_p1, RrC4538_p3, RrC6786_p2, RrC8182_p2, RrC5491_p1, RrC4790_p2, RrC16929_p2, RrC6640_p1, RrC1141_p2, RrC5065_p2, RrC4606_p2, RrC1520_p3,
RrC11899_p1, RrC1943_p1, RrC16738_p1, RrC4700_p2, RrC9_p14, RrC558_p4

Regulon: RrC6604_p1 targets
